Organism: Mola mola. Proteins placed by automatic annotation (unreviewed entries).

Sub-pathway: IMP from AMP
Step 1 of 1: AMP deaminase (EC 3.5.4.6). Genes: ENSMMOG00000009090.1 (A0A3Q3WHY6), ENSMMOG00000015082.1 (A0A3Q3WPJ0), ENSMMOG00000017051.1 (A0A3Q3WVG8), ENSMMOG00000021781.1 (A0A3Q4C0Y3)
  AMP + H2O + H(+) = IMP + NH4(+) [RHEA:14777]

Sub-pathway: IMP from hypoxanthine
Step 1 of 1: hypoxanthine phosphoribosyltransferase (EC 2.4.2.8). Genes: ENSMMOG00000009764.1 (A0A3Q3WDL0)
  GMP + diphosphate = guanine + 5-phospho-alpha-D-ribose 1-diphosphate [RHEA:25424]
  IMP + diphosphate = hypoxanthine + 5-phospho-alpha-D-ribose 1-diphosphate [RHEA:17973]

Pathway: IMP biosynthesis via salvage pathway (purine metabolism) in Mola mola.
